Thiamine diphosphate biosynthesis in Amycolatopsis alkalitolerans

Class: Cofactor biosynthesis. Proteins placed by automatic annotation (unreviewed entries).

Sub-pathway: 4-amino-2-methyl-5-diphosphomethylpyrimidine from 5-amino-1-(5-phospho-D-ribosyl)imidazole
Step 2 of 3: hydroxymethylpyrimidine kinase (EC 2.7.1.49); phosphooxymethylpyrimidine kinase (EC 2.7.4.7). Genes: thiD (FG385_06585, A0A5C4M6N1), thiD (FG385_06590, A0A5C4M7Q8)
  4-amino-5-hydroxymethyl-2-methylpyrimidine + ATP = 4-amino-2-methyl-5-(phosphooxymethyl)pyrimidine + ADP + H(+) [RHEA:23096]
  4-amino-2-methyl-5-(phosphooxymethyl)pyrimidine + ATP = 4-amino-2-methyl-5-(diphosphooxymethyl)pyrimidine + ADP [RHEA:19893]

Sub-pathway: thiamine phosphate from 4-amino-2-methyl-5-diphosphomethylpyrimidine and 4-methyl-5-(2-phosphoethyl)-thiazole
Step 1 of 1: thiamine phosphate synthase (EC 2.5.1.3). Genes: thiE (FG385_06560, A0A5C4M5R6)
  4-methyl-5-(2-phosphooxyethyl)-thiazole + 4-amino-2-methyl-5-(diphosphooxymethyl)pyrimidine + H(+) = thiamine phosphate + diphosphate [RHEA:22328]
  2-(2-carboxy-4-methylthiazol-5-yl)ethyl phosphate + 4-amino-2-methyl-5-(diphosphooxymethyl)pyrimidine + 2 H(+) = thiamine phosphate + CO2 + diphosphate [RHEA:47848]
  2-[(2R,5Z)-2-carboxy-4-methylthiazol-5(2H)-ylidene]ethyl phosphate + 4-amino-2-methyl-5-(diphosphooxymethyl)pyrimidine + 2 H(+) = thiamine phosphate + CO2 + diphosphate [RHEA:47844]

Sub-pathway: thiamine diphosphate from thiamine phosphate
Step 1 of 1: thiamine-phosphate kinase (EC 2.7.4.16). Genes: thiL (FG385_31110, A0A5C4LQ43), thiL (FG385_23860, A0A5C4LV81)
  thiamine phosphate + ATP = thiamine diphosphate + ADP [RHEA:15913]

Not placed at a step:
Member: glycine oxidase (EC 1.4.3.19). Genes: thiO (FG385_06565, A0A5C4M9A1)
  glycine + O2 + H2O = glyoxylate + H2O2 + NH4(+) [RHEA:11532]
Member: phosphomethylpyrimidine synthase (EC 4.1.99.17). Genes: thiC (FG385_06595, A0A5C4MA77)
  5-amino-1-(5-phospho-beta-D-ribosyl)imidazole + S-adenosyl-L-methionine = 4-amino-2-methyl-5-(phosphooxymethyl)pyrimidine + CO + 5'-deoxyadenosine + formate + L-methionine + 3 H(+) [RHEA:24840]
Member: thiazole synthase (EC 2.8.1.10). Genes: thiG (FG385_06575, A0A5C4M912)
  [ThiS sulfur-carrier protein]-C-terminal-Gly-aminoethanethioate + 2-iminoacetate + 1-deoxy-D-xylulose 5-phosphate = [ThiS sulfur-carrier protein]-C-terminal Gly-Gly + 2-[(2R,5Z)-2-carboxy-4-methylthiazol-5(2H)-ylidene]ethyl phosphate + 2 H2O + H(+) [RHEA:26297]
